A KEGG organism pathway
Organism: Solidesulfovibrio carbinolicus (Prokaryotes > Bacteria > Thermodesulfobacteriota > Solidesulfovibrio)
Projected from a reference pathway through KEGG orthologs, so not all of it need apply to this organism.

Reactions:
  UDP-N-acetyl-alpha-D-glucosamine => UDP-N-acetyl-3-(1-carboxyvinyl)-D-glucosamine. Phosphoenolpyruvate + UDP-N-acetyl-alpha-D-glucosamine <=> UDP-N-acetyl-3-(1-carboxyvinyl)-D-glucosamine + Orthophosphate (R00660, EC 2.5.1.7). Catalysed by UDP-N-acetylglucosamine 1-carboxyvinyltransferase: murA (C3Y92_08795).
  UDP-N-acetyl-3-(1-carboxyvinyl)-D-glucosamine => UDP-N-acetylmuramate. UDP-N-acetylmuramate + NAD+ <=> UDP-N-acetyl-3-(1-carboxyvinyl)-D-glucosamine + NADH + H+ (R03191, EC 1.3.1.98). Catalysed by UDP-N-acetylmuramate dehydrogenase: murB (C3Y92_00685), C3Y92_05295.
  UDP-N-acetylmuramate => UDP-N-acetylmuramoyl-L-alanine. ATP + UDP-N-acetylmuramate + L-Alanine <=> ADP + Orthophosphate + UDP-N-acetylmuramoyl-L-alanine (R03193, EC 6.3.2.8). Catalysed by UDP-N-acetylmuramate--alanine ligase: C3Y92_05290.
  UDP-N-acetylmuramoyl-L-alanine => UDP-N-acetylmuramoyl-L-alanyl-D-glutamate. ATP + UDP-N-acetylmuramoyl-L-alanine + D-Glutamate <=> ADP + Orthophosphate + UDP-N-acetylmuramoyl-L-alanyl-D-glutamate (R02783, EC 6.3.2.9). Catalysed by UDP-N-acetylmuramoylalanine--D-glutamate ligase: murD (C3Y92_05275).
  UDP-N-acetylmuramoyl-L-alanyl-gamma-D-glutamyl-L-lysine + D-Alanyl-D-alanine => UDPMurNAc(oyl-L-Ala-D-gamma-Glu-L-Lys-D-Ala-D-Ala). ATP + UDP-N-acetylmuramoyl-L-alanyl-gamma-D-glutamyl-L-lysine + D-Alanyl-D-alanine <=> ADP + Orthophosphate + UDPMurNAc(oyl-L-Ala-D-gamma-Glu-L-Lys-D-Ala-D-Ala) (R04573, EC 6.3.2.10). Catalysed by UDP-N-acetylmuramoyl-tripeptide--D-alanyl-D-alanine ligase: C3Y92_05265.
  UDPMurNAc(oyl-L-Ala-D-gamma-Glu-L-Lys-D-Ala-D-Ala) + di-trans,poly-cis-Undecaprenyl phosphate => MurAc(oyl-L-Ala-D-gamma-Glu-L-Lys-D-Ala-D-Ala)-diphospho-undecaprenol. UDPMurNAc(oyl-L-Ala-D-gamma-Glu-L-Lys-D-Ala-D-Ala) + di-trans,poly-cis-Undecaprenyl phosphate <=> UMP + MurAc(oyl-L-Ala-D-gamma-Glu-L-Lys-D-Ala-D-Ala)-diphospho-undecaprenol (R05629, EC 2.7.8.13). Catalysed by phospho-N-acetylmuramoyl-pentapeptide-transferase: C3Y92_05270.
  MurAc(oyl-L-Ala-D-gamma-Glu-L-Lys-D-Ala-D-Ala)-diphospho-undecaprenol => Undecaprenyl-diphospho-N-acetylmuramoyl-(N-acetylglucosamine)-L-alanyl-gamma-D-glutamyl-L-lysyl-D-alanyl-D-alanine. MurAc(oyl-L-Ala-D-gamma-Glu-L-Lys-D-Ala-D-Ala)-diphospho-undecaprenol + UDP-N-acetyl-alpha-D-glucosamine <=> Undecaprenyl-diphospho-N-acetylmuramoyl-(N-acetylglucosamine)-L-alanyl-gamma-D-glutamyl-L-lysyl-D-alanyl-D-alanine + UDP (R05662, EC 2.4.1.227). Catalysed by UDP-N-acetylglucosamine--N-acetylmuramyl-(pentapeptide) pyrophosphoryl-undecaprenol N-acetylglucosamine transferase: murG (C3Y92_05285).
  UDP-N-acetylmuramoyl-L-alanyl-D-glutamate => UDP-N-acetylmuramoyl-L-alanyl-gamma-D-glutamyl-meso-2,6-diaminopimelate. ATP + UDP-N-acetylmuramoyl-L-alanyl-D-glutamate + meso-2,6-Diaminoheptanedioate <=> ADP + Orthophosphate + UDP-N-acetylmuramoyl-L-alanyl-gamma-D-glutamyl-meso-2,6-diaminopimelate (R02788, EC 6.3.2.13). Catalysed by UDP-N-acetylmuramoyl-L-alanyl-D-glutamate--2,6-diaminopimelate ligase: C3Y92_05260.
  UDP-N-acetylmuramoyl-L-alanyl-gamma-D-glutamyl-meso-2,6-diaminopimelate + D-Alanyl-D-alanine => UDP-N-acetylmuramoyl-L-alanyl-D-glutamyl-6-carboxy-L-lysyl-D-alanyl-D-alanine. ATP + UDP-N-acetylmuramoyl-L-alanyl-gamma-D-glutamyl-meso-2,6-diaminopimelate + D-Alanyl-D-alanine <=> ADP + Orthophosphate + UDP-N-acetylmuramoyl-L-alanyl-D-glutamyl-6-carboxy-L-lysyl-D-alanyl-D-alanine (R04617, EC 6.3.2.10). Catalysed by UDP-N-acetylmuramoyl-tripeptide--D-alanyl-D-alanine ligase: C3Y92_05265.
  UDP-N-acetylmuramoyl-L-alanyl-D-glutamyl-6-carboxy-L-lysyl-D-alanyl-D-alanine + di-trans,poly-cis-Undecaprenyl phosphate => Undecaprenyl-diphospho-N-acetylmuramoyl-L-alanyl-D-glutamyl-meso-2,6-diaminopimeloyl-D-alanyl-D-alanine. UDP-N-acetylmuramoyl-L-alanyl-D-glutamyl-6-carboxy-L-lysyl-D-alanyl-D-alanine + di-trans,poly-cis-Undecaprenyl phosphate <=> UMP + Undecaprenyl-diphospho-N-acetylmuramoyl-L-alanyl-D-glutamyl-meso-2,6-diaminopimeloyl-D-alanyl-D-alanine (R05630, EC 2.7.8.13). Catalysed by phospho-N-acetylmuramoyl-pentapeptide-transferase: C3Y92_05270.
  Undecaprenyl-diphospho-N-acetylmuramoyl-L-alanyl-D-glutamyl-meso-2,6-diaminopimeloyl-D-alanyl-D-alanine => Undecaprenyl-diphospho-N-acetylmuramoyl-(N-acetylglucosamine)-L-alanyl-D-glutamyl-meso-2,6-diaminopimeloyl-D-alanyl-D-alanine. Undecaprenyl-diphospho-N-acetylmuramoyl-L-alanyl-D-glutamyl-meso-2,6-diaminopimeloyl-D-alanyl-D-alanine + UDP-N-acetyl-alpha-D-glucosamine <=> Undecaprenyl-diphospho-N-acetylmuramoyl-(N-acetylglucosamine)-L-alanyl-D-glutamyl-meso-2,6-diaminopimeloyl-D-alanyl-D-alanine + UDP (R05032, EC 2.4.1.227). Catalysed by UDP-N-acetylglucosamine--N-acetylmuramyl-(pentapeptide) pyrophosphoryl-undecaprenol N-acetylglucosamine transferase: murG.
  UDP-N-acetyl-3-(1-carboxyvinyl)-D-glucosamine => UDP-N-acetylmuramate. UDP-N-acetylmuramate + NADP+ <=> UDP-N-acetyl-3-(1-carboxyvinyl)-D-glucosamine + NADPH + H+ (R03192, EC 1.3.1.98). Catalysed by UDP-N-acetylmuramate dehydrogenase: murB, C3Y92_05295.
  D-Alanine <=> D-Alanyl-D-alanine. ATP + 2 D-Alanine <=> ADP + Orthophosphate + D-Alanyl-D-alanine (R01150, EC 6.3.2.4). Catalysed by D-alanine-D-alanine ligase: C3Y92_09720.
  trans,trans-Farnesyl diphosphate => di-trans,poly-cis-Undecaprenyl diphosphate. trans,trans-Farnesyl diphosphate + 8 Isopentenyl diphosphate <=> di-trans,poly-cis-Undecaprenyl diphosphate + 8 Diphosphate (R06447, EC 2.5.1.31). Catalysed by undecaprenyl diphosphate synthase: uppS (C3Y92_03700).
  di-trans,poly-cis-Undecaprenyl diphosphate => di-trans,poly-cis-Undecaprenyl phosphate. di-trans,poly-cis-Undecaprenyl diphosphate + H2O <=> di-trans,poly-cis-Undecaprenyl phosphate + Orthophosphate (R05627, EC 3.6.1.27). Catalysed by undecaprenyl-diphosphatase: C3Y92_11575.

Other genes on the map:
  C3Y92_04585: penicillin-binding protein [K05366; EC 2.4.99.28, 3.4.16.4]
  pbpC (C3Y92_07970): penicillin-binding protein 1C [K05367; EC 2.4.99.28]
  ftsW (C3Y92_05280): putative lipid II flippase FtsW [K03588; EC 2.4.99.28]
  C3Y92_18045: rod shape-determining protein RodA [K05837; EC 2.4.99.28]
  mrdA (C3Y92_18050): penicillin-binding protein 2 [K05515; EC 3.4.16.4]
  C3Y92_05255: peptidoglycan synthetase [K03587; EC 3.4.16.4]
  C3Y92_19165: D-alanyl-D-alanine carboxypeptidase [K07258; EC 3.4.16.4]

Name of this pathway: Peptidoglycan biosynthesis - Solidesulfovibrio carbinolicus
KEGG pathway dcb00550
Class: Metabolism > Glycan biosynthesis and metabolism

Peptidoglycan is a macromolecule made of long aminosugar strands cross-linked by short peptides. It forms the cell wall in bacteria surrounding the cytoplasmic membrane. The glycan strands are typically comprised of repeating N-acetylglucosamine (GlcNAc) and N-acetylmuramic acid (MurNAc) disaccharides. Each MurNAc is linked to a peptide of three to five amino acid residues. Disaccharide subunits are first assembled on the cytoplasmic side of the bacterial membrane on a polyisoprenoid anchor (lipid I and II). Polymerization of disaccharide subunits by transglycosylases and cross-linking of glycan strands by transpeptidases occur on the other side of the membrane. Bacterial cell wall biosynthesis inhibitors form a major class of antibiotics.
